RNA biosynthesis > organelle machinery > RNA polymerase activities > plastid-encoded RNA polymerase (PEP) complex > regulatory co-factor components > component TAC16
Spirodela polyrhiza, MapMan bin assignment (PLAZA 5.0)

Identifier: 15.6.1.2.3.6
Parent bin: RNA biosynthesis > organelle machinery > RNA polymerase activities > plastid-encoded RNA polymerase (PEP) complex > regulatory co-factor components

Genes assigned to this bin (1):
- Spipo29G0026000
